Xkr7
Organism: Mus musculus (translated from human by orthology)
Evidence: text mining, prediction, high-throughput screens or automatic expansion of pathway diagrams; not curated as such by hand
Identifier: Q5GH64
Protein name: XK-related protein 7

Text-mined or predicted regulation:
- Transcription factors without a cited paper, each regulates transcription of Xkr7: Ctcf, E2f1, Egr1, Esr1, Ets1, Gata3, Hnf4a, Prdm14, Stat1 [PAZAR, DoRothEA confidence D]; Sin3a [ENCODE-proximal]